A KEGG organism pathway
Organism: Corynebacterium hansenii (Prokaryotes > Bacteria > Actinomycetota > Corynebacterium)
Derived from the reference map by orthology, which does not show that the pathway is active here.

## Reactions
  L-Tyrosine => L-Tyrosyl-tRNA(Tyr). ATP + L-Tyrosine + tRNA(Tyr) <=> AMP + Diphosphate + L-Tyrosyl-tRNA(Tyr) (R02918, EC 6.1.1.1). Catalysed by tyrosyl-tRNA synthetase: tyrS (CHAN_07660).
  L-Alanine => L-Alanyl-tRNA. ATP + L-Alanine + tRNA(Ala) <=> AMP + Diphosphate + L-Alanyl-tRNA (R03038, EC 6.1.1.7). Catalysed by alanyl-tRNA synthetase: alaS (CHAN_06525).
  L-Arginine => L-Arginyl-tRNA(Arg). ATP + L-Arginine + tRNA(Arg) <=> AMP + Diphosphate + L-Arginyl-tRNA(Arg) (R03646, EC 6.1.1.19). Catalysed by arginyl-tRNA synthetase: argS (CHAN_04680).
  L-Asparaginyl-tRNA(Asn) => L-Aspartyl-tRNA(Asn). L-Asparaginyl-tRNA(Asn) + L-Glutamate + Orthophosphate + ADP <=> L-Aspartyl-tRNA(Asn) + L-Glutamine + ATP + H2O (R04212, EC 6.3.5.6). Catalysed by aspartyl-tRNA(Asn)/glutamyl-tRNA(Gln) amidotransferase subunit A: gatA1 (CHAN_04925); aspartyl-tRNA(Asn)/glutamyl-tRNA(Gln) amidotransferase subunit B: gatB (CHAN_04960); aspartyl-tRNA(Asn)/glutamyl-tRNA(Gln) amidotransferase subunit C: gatC (CHAN_04920).
  L-Cysteine => L-Cysteinyl-tRNA(Cys). ATP + L-Cysteine + tRNA(Cys) <=> AMP + Diphosphate + L-Cysteinyl-tRNA(Cys) (R03650, EC 6.1.1.16). Catalysed by cysteinyl-tRNA synthetase: cysS (CHAN_12150).
  Glutaminyl-tRNA => L-Glutamyl-tRNA(Gln). Glutaminyl-tRNA + L-Glutamate + Orthophosphate + ADP <=> L-Glutamyl-tRNA(Gln) + L-Glutamine + ATP + H2O (R03905, EC 6.3.5.7). Catalysed by aspartyl-tRNA(Asn)/glutamyl-tRNA(Gln) amidotransferase subunit A: gatA1; aspartyl-tRNA(Asn)/glutamyl-tRNA(Gln) amidotransferase subunit B: gatB; aspartyl-tRNA(Asn)/glutamyl-tRNA(Gln) amidotransferase subunit C: gatC.
  Glycine => Glycyl-tRNA(Gly). ATP + Glycine + tRNA(Gly) <=> AMP + Diphosphate + Glycyl-tRNA(Gly) (R03654, EC 6.1.1.14). Catalysed by glycyl-tRNA synthetase: glyQS (CHAN_09565).
  L-Histidine => L-Histidyl-tRNA(His). ATP + L-Histidine + tRNA(His) <=> AMP + Diphosphate + L-Histidyl-tRNA(His) (R03655, EC 6.1.1.21). Catalysed by histidyl-tRNA synthetase: hisS (CHAN_06465).
  L-Isoleucine => L-Isoleucyl-tRNA(Ile). ATP + L-Isoleucine + tRNA(Ile) <=> AMP + Diphosphate + L-Isoleucyl-tRNA(Ile) (R03656, EC 6.1.1.5). Catalysed by isoleucyl-tRNA synthetase: ileS (CHAN_08315).
  L-Leucine => L-Leucyl-tRNA. ATP + L-Leucine + tRNA(Leu) <=> AMP + Diphosphate + L-Leucyl-tRNA (R03657, EC 6.1.1.4). Catalysed by leucyl-tRNA synthetase: leuS (CHAN_13580).
  L-Lysine => L-Lysyl-tRNA. ATP + L-Lysine + tRNA(Lys) <=> AMP + Diphosphate + L-Lysyl-tRNA (R03658, EC 6.1.1.6). Catalysed by lysyl-tRNA synthetase, class II: lysX (CHAN_00380), lysU (CHAN_12270).
  L-Methionine => L-Methionyl-tRNA. ATP + L-Methionine + tRNA(Met) <=> AMP + Diphosphate + L-Methionyl-tRNA (R03659, EC 6.1.1.10). Catalysed by methionyl-tRNA synthetase: metG (CHAN_10980).
  L-Methionyl-tRNA + 10-Formyltetrahydrofolate <=> Tetrahydrofolate + N-Formylmethionyl-tRNA (R03940, EC 2.1.2.9). Catalysed by methionyl-tRNA formyltransferase: fmt (CHAN_06660).
  L-Phenylalanine => L-Phenylalanyl-tRNA(Phe). ATP + L-Phenylalanine + tRNA(Phe) <=> AMP + Diphosphate + L-Phenylalanyl-tRNA(Phe) (R03660, EC 6.1.1.20). Catalysed by phenylalanyl-tRNA synthetase alpha chain: pheS (CHAN_07735); phenylalanyl-tRNA synthetase beta chain: pheT (CHAN_07730).
  L-Proline => L-Prolyl-tRNA(Pro). ATP + L-Proline + tRNA(Pro) <=> AMP + Diphosphate + L-Prolyl-tRNA(Pro) (R03661, EC 6.1.1.15). Catalysed by prolyl-tRNA synthetase: proS (CHAN_05725).
  L-Serine => L-Seryl-tRNA(Ser). ATP + L-Serine + tRNA(Ser) <=> AMP + Diphosphate + L-Seryl-tRNA(Ser) (R03662, EC 6.1.1.11). Catalysed by seryl-tRNA synthetase: serS (CHAN_13270).
  L-Threonine => L-Threonyl-tRNA(Thr). ATP + L-Threonine + tRNA(Thr) <=> AMP + Diphosphate + L-Threonyl-tRNA(Thr) (R03663, EC 6.1.1.3). Catalysed by threonyl-tRNA synthetase: thrS (CHAN_06355).
  L-Tryptophan => L-Tryptophanyl-tRNA(Trp). ATP + L-Tryptophan + tRNA(Trp) <=> AMP + Diphosphate + L-Tryptophanyl-tRNA(Trp) (R03664, EC 6.1.1.2). Catalysed by tryptophanyl-tRNA synthetase: trpS (CHAN_02425).
  L-Valine => L-Valyl-tRNA(Val). ATP + L-Valine + tRNA(Val) <=> AMP + Diphosphate + L-Valyl-tRNA(Val) (R03665, EC 6.1.1.9). Catalysed by valyl-tRNA synthetase: valS (CHAN_03700).
  L-Aspartate => L-Aspartyl-tRNA(Asp). tRNA(Asp) + L-Aspartate + ATP <=> L-Aspartyl-tRNA(Asp) + Diphosphate + AMP (R05577, EC 6.1.1.12). Catalysed by aspartyl-tRNA synthetase: aspS (CHAN_06510).
  L-Glutamate => L-Glutamyl-tRNA(Glu). tRNA(Glu) + L-Glutamate + ATP <=> L-Glutamyl-tRNA(Glu) + Diphosphate + AMP (R05578, EC 6.1.1.17). Catalysed by glutamyl-tRNA synthetase: gltX1 (CHAN_00805), gltX2 (CHAN_05250).
  L-Serine => L-Seryl-tRNA(Sec). ATP + L-Serine + tRNA(Sec) <=> AMP + Diphosphate + L-Seryl-tRNA(Sec) (R08218, EC 6.1.1.11). Catalysed by seryl-tRNA synthetase: serS.

## Other genes on the map
  CHAN_09495: tRNA Asn [K14220]
  CHAN_06325: tRNA Cys [K14222]
  CHAN_03520: tRNA His [K14226]
  CHAN_00060: tRNA Ile [K14227]
  CHAN_11600: tRNA Phe [K14231]
  CHAN_01685: tRNA Trp [K14235]
  CHAN_01670: tRNA Tyr [K14236]

This pathway is Aminoacyl-tRNA biosynthesis - Corynebacterium hansenii.
KEGG pathway chan00970
Class: Genetic Information Processing > Translation
